A KEGG organism pathway
Organism: Pan paniscus (bonobo) (Eukaryotes > Animals > Mammals > Primates)
Projected from a reference pathway through KEGG orthologs, so not all of it need apply to this organism.

Interactions and regulation (reference wiring, genes placed by orthology):
  Key: -> activation, -| inhibition, => induced expression, =| repressed expression, --- binding, -+- dissociation, ..> indirect effect, -/- lost interaction, ... state change.
  AKT3/AKT1/AKT2 -> PDE3B
  PDE3B -| 3',5'-Cyclic AMP
  3',5'-Cyclic AMP -> PRKACA/PRKACB/PRKACG
  PRKACA/PRKACB/PRKACG -> CREB1 group (CREB1, ATF2, ATF4, CREB3L3, CREB3L4, CREB3L1, CREB3L2, CREB3, CREB5, 100980724 [ATF4]); ITPR1/ITPR2/ITPR3; PFKFB1; the complex of PHKB group (PHKB, PHKA2, PHKA1, PHKG2, PHKG1) + CALM1 group (CALM1, CALM3, CALML6, CALM2, CALML5, CALML3, CALML4, 100976055 [CALM]) (phosphorylation)
  PRKACA/PRKACB/PRKACG -| SIK2; GYS2/GYS1; PKM (phosphorylation)
  PRKACA/PRKACB/PRKACG -> PPP4R3C group (PPP4R3C, PPP4R3A, PPP4R3B, PPP4C, 100994754 [SMEK]); PRKAA1 group (PRKAA1, PRKAA2, PRKAB2, PRKAB1, PRKAG2, PRKAG3, PRKAG1) (indirect effect)
  CREB1 group ... CREB1 group
  PRKAA1 group -| ACACA/ACACB (phosphorylation)
  the complex of PHKB group + CALM1 group -> PYGL/PYGB/PYGM (phosphorylation)
  the complex of CREB1 group + EP300/CREBBP => PPARGC1A; SIK1; G6PC1/G6PC2/G6PC3; PCK2/PCK1; CPT1A/CPT1B/CPT1C
  PPARGC1A ... PPARGC1A
  GCG -> GCGR
  GCGR -> GNAS/117974231 [GNAS]; GNAQ
  GNAQ -> PLCB2 group (PLCB2, PLCB1, PLCB4, PLCB3)
  PLCB2 group -> D-myo-Inositol 1,4,5-trisphosphate
  D-myo-Inositol 1,4,5-trisphosphate -> ITPR1/ITPR2/ITPR3
  GNAS/117974231 [GNAS] -> ADCY2
  ADCY2 -> 3',5'-Cyclic AMP
  Calcium cation -> CAMK2A group (CAMK2A, CAMK2G, CAMK2D, CAMK2B); PPP3CB group (PPP3CB, PPP3CC, PPP3CA, PPP3R2, PPP3R1)
  CAMK2A group -> FOXO1 (phosphorylation, indirect effect)
  FOXO1 ... FOXO1
  the complex of PPARGC1A + PPARA => G6PC1/G6PC2/G6PC3; PCK2/PCK1; CPT1A/CPT1B/CPT1C
  the complex of PPARGC1A + FOXO1 => G6PC1/G6PC2/G6PC3; PCK2/PCK1; CPT1A/CPT1B/CPT1C
  Malonyl-CoA -| CPT1A/CPT1B/CPT1C
  PRMT1 -> FOXO1
  beta-D-Fructose 2,6-bisphosphate -> PFKP/PFKM/PFKL
  beta-D-Fructose 2,6-bisphosphate -| FBP2/FBP1

Genes:
  LDHB (100972447): L-lactate dehydrogenase B chain isoform X1 [K00016; EC 1.1.1.27]
  LDHAL6B (100983265): L-lactate dehydrogenase A-like 6B [K00016; EC 1.1.1.27]
  LDHA (100988473): L-lactate dehydrogenase A chain isoform X2 [K00016; EC 1.1.1.27]
  LDHC (100988810): L-lactate dehydrogenase C chain isoform X1 [K00016; EC 1.1.1.27]
  LDHAL6A (100990051): L-lactate dehydrogenase A-like 6A [K00016; EC 1.1.1.27]
  129393105: L-lactate dehydrogenase A chain-like [K00016; EC 1.1.1.27]
  PDHA1 (100984797): pyruvate dehydrogenase E1 component subunit alpha, somatic form, mitochondrial [K00161; EC 1.2.4.1]
  PDHA2 (100993455): pyruvate dehydrogenase E1 component subunit alpha, testis-specific form, mitochondrial [K00161; EC 1.2.4.1]
  PDHB (100990112): pyruvate dehydrogenase E1 component subunit beta, mitochondrial [K00162; EC 1.2.4.1]
  PYGL (100974882): glycogen phosphorylase, liver form [K00688; EC 2.4.1.1]
  PYGB (100987698): glycogen phosphorylase, brain form [K00688; EC 2.4.1.1]
  PYGM (100993679): glycogen phosphorylase, muscle form [K00688; EC 2.4.1.1]
  GYS2 (100972797): glycogen [starch] synthase, liver [K00693; EC 2.4.1.11]
  GYS1 (100990031): glycogen [starch] synthase, muscle isoform X1 [K00693; EC 2.4.1.11]
  PFKP (100980605): ATP-dependent 6-phosphofructokinase, platelet type isoform X1 [K00850; EC 2.7.1.11]
  PFKM (100984845): ATP-dependent 6-phosphofructokinase, muscle type isoform X4 [K00850; EC 2.7.1.11]
  PFKL (100993510): ATP-dependent 6-phosphofructokinase, liver type isoform X1 [K00850; EC 2.7.1.11]
  PHKG2 (100983464): phosphorylase b kinase gamma catalytic chain, liver/testis isoform [K00871; EC 2.7.11.19]
  PHKG1 (100986631): phosphorylase b kinase gamma catalytic chain, skeletal muscle/heart isoform isoform X1 [K00871; EC 2.7.11.19]
  PKM (100983648): pyruvate kinase PKM isoform X11 [K00873; EC 2.7.1.40]
  G6PC1 (100974757): glucose-6-phosphatase catalytic subunit 1 isoform X1 [K01084; EC 3.1.3.9]
  G6PC2 (100984489): glucose-6-phosphatase 2 isoform X1 [K01084; EC 3.1.3.9]
  G6PC3 (100993144): glucose-6-phosphatase 3 isoform X1 [K01084; EC 3.1.3.9]
  PCK2 (100973241): phosphoenolpyruvate carboxykinase [GTP], mitochondrial isoform X1 [K01596; EC 4.1.1.32]
  PCK1 (100982462): phosphoenolpyruvate carboxykinase, cytosolic [GTP] [K01596; EC 4.1.1.32]
  100979410: phosphoglycerate mutase 1-like [K01834; EC 5.4.2.11]
  100980335: phosphoglycerate mutase 1 [K01834; EC 5.4.2.11]
  PGAM1 (100982690): phosphoglycerate mutase 1 [K01834; EC 5.4.2.11]
  PGAM2 (100983909): phosphoglycerate mutase 2 [K01834; EC 5.4.2.11]
  PGAM4 (100987495): phosphoglycerate mutase 4 [K01834; EC 5.4.2.11]
  ACACB (100985999): acetyl-CoA carboxylase 2 isoform X4 [K01946; EC 6.4.1.2, 6.3.4.14, 2.1.3.15]
  CALM1 (100968473): calmodulin-1 isoform X2 [K02183]
  100976055: calmodulin-2-like [K02183]
  CALM3 (100977014): calmodulin-3 [K02183]
  CALML6 (100979074): calmodulin-like protein 6 [K02183]
  CALM2 (100980454): calmodulin-2 isoform X1 [K02183]
  CALML5 (100990459): calmodulin-like protein 5 [K02183]
  CALML3 (100990795): calmodulin-like protein 3 [K02183]
  CALML4 (100996176): calmodulin-like protein 4 isoform X1 [K02183]
  FBP2 (100967511): fructose-1,6-bisphosphatase isozyme 2 [K03841; EC 3.1.3.11]
  FBP1 (100995941): fructose-1,6-bisphosphatase 1 [K03841; EC 3.1.3.11]
  PRKACA (100968237): cAMP-dependent protein kinase catalytic subunit alpha isoform X1 [K04345; EC 2.7.11.11]
  PRKACB (100970917): cAMP-dependent protein kinase catalytic subunit beta isoform X1 [K04345; EC 2.7.11.11]
  PRKACG (100982589): cAMP-dependent protein kinase catalytic subunit gamma [K04345; EC 2.7.11.11]
  PPP3CB (100968593): serine/threonine-protein phosphatase 2B catalytic subunit beta isoform isoform X1 [K04348; EC 3.1.3.16]
  PPP3CC (100976831): serine/threonine-protein phosphatase 2B catalytic subunit gamma isoform isoform X5 [K04348; EC 3.1.3.16]
  PPP3CA (100976987): protein phosphatase 3 catalytic subunit alpha isoform X1 [K04348; EC 3.1.3.16]
  100980724: cyclic AMP-dependent transcription factor ATF-4-like [K04374]
  ATF4 (100988487): cyclic AMP-dependent transcription factor ATF-4 [K04374]
  ATF2 (100985706): cyclic AMP-dependent transcription factor ATF-2 isoform X1 [K04450]
  AKT3 (100969217): RAC-gamma serine/threonine-protein kinase isoform X3 [K04456; EC 2.7.11.1]
  AKT1 (100969444): RAC-alpha serine/threonine-protein kinase [K04456; EC 2.7.11.1]
  AKT2 (100991804): RAC-beta serine/threonine-protein kinase isoform X1 [K04456; EC 2.7.11.1]
  EP300 (100983185): histone acetyltransferase p300 isoform X2 [K04498; EC 2.3.1.48]
  CREBBP (100984888): CREB-binding protein isoform X3 [K04498; EC 2.3.1.48]
  CAMK2A (100973727): calcium/calmodulin-dependent protein kinase type II subunit alpha isoform X3 [K04515; EC 2.7.11.17]
  CAMK2G (100982179): calcium/calmodulin-dependent protein kinase type II subunit gamma isoform X1 [K04515; EC 2.7.11.17]
  CAMK2D (100983859): calcium/calmodulin-dependent protein kinase type II subunit delta isoform X24 [K04515; EC 2.7.11.17]
  CAMK2B (100986246): calcium/calmodulin-dependent protein kinase type II subunit beta isoform X1 [K04515; EC 2.7.11.17]
  GCGR (100992762): glucagon receptor isoform X4 [K04583]
  GNAS (100990650): guanine nucleotide-binding protein G(s) subunit alpha isoform X2 [K04632]
  117974231: neuroendocrine secretory protein 55 [K04632]
  GNAQ (100986730): guanine nucleotide-binding protein G(q) subunit alpha isoform X1 [K04634]
  ITPR1 (100984884): inositol 1,4,5-trisphosphate receptor type 1 [K04958]
  ITPR2 (100980378): inositol 1,4,5-trisphosphate receptor type 2 [K04959]
  ITPR3 (100982024): inositol 1,4,5-trisphosphate receptor type 3 isoform X5 [K04960]
  GCG (100982444): pro-glucagon [K05259]
  PLCB2 (100969344): 1-phosphatidylinositol 4,5-bisphosphate phosphodiesterase beta-2 isoform X8 [K05858; EC 3.1.4.11]
  PLCB1 (100969660): 1-phosphatidylinositol 4,5-bisphosphate phosphodiesterase beta-1 isoform X2 [K05858; EC 3.1.4.11]
  PLCB4 (100978643): 1-phosphatidylinositol 4,5-bisphosphate phosphodiesterase beta-4 isoform X1 [K05858; EC 3.1.4.11]
  PLCB3 (100987524): 1-phosphatidylinositol 4,5-bisphosphate phosphodiesterase beta-3 [K05858; EC 3.1.4.11]
  CREB1 (100974672): cyclic AMP-responsive element-binding protein 1 isoform X2 [K05870]
  PPP3R2 (100995767): calcineurin subunit B type 2 [K06268]
  PPP3R1 (117979174): calcineurin subunit B type 1 isoform X2 [K06268]
  PHKB (100976010): phosphorylase b kinase regulatory subunit beta isoform X2 [K07190]
  PHKA2 (100981775): phosphorylase b kinase regulatory subunit alpha, liver isoform isoform X1 [K07190]
  PHKA1 (100987241): phosphorylase b kinase regulatory subunit alpha, skeletal muscle isoform isoform X2 [K07190]
  PRKAA1 (100975618): 5'-AMP-activated protein kinase catalytic subunit alpha-1 isoform X2 [K07198; EC 2.7.11.31]
  PRKAA2 (100991417): 5'-AMP-activated protein kinase catalytic subunit alpha-2 [K07198; EC 2.7.11.31]
  PRKAB2 (100972311): 5'-AMP-activated protein kinase subunit beta-2 [K07199]
  PRKAB1 (100975205): 5'-AMP-activated protein kinase subunit beta-1 isoform X1 [K07199]
  PRKAG2 (100987544): 5'-AMP-activated protein kinase subunit gamma-2 isoform X1 [K07200]
  PRKAG3 (100989947): 5'-AMP-activated protein kinase subunit gamma-3 isoform X1 [K07200]
  PRKAG1 (100996156): 5'-AMP-activated protein kinase subunit gamma-1 isoform X2 [K07200]
  FOXO1 (100996020): forkhead box protein O1 [K07201]
  PPARGC1A (100990453): peroxisome proliferator-activated receptor gamma coactivator 1-alpha isoform X3 [K07202]
  PPARA (100975411): peroxisome proliferator-activated receptor alpha [K07294]
  SLC2A1 (100991584): solute carrier family 2, facilitated glucose transporter member 1 [K07299]
  SLC2A2 (100983878): solute carrier family 2, facilitated glucose transporter member 2 isoform X2 [K07593]
  ADCY2 (100992014): adenylate cyclase type 2 isoform X1 [K08042; EC 4.6.1.1]
  CPT1A (100969017): carnitine O-palmitoyltransferase 1, liver isoform [K08765; EC 2.3.1.21]
  CREB5 (100973232): cyclic AMP-responsive element-binding protein 5 isoform X2 [K09047]
  CREB3L3 (100977358): cyclic AMP-responsive element-binding protein 3-like protein 3 isoform X2 [K09048]
  CREB3L4 (100977804): cyclic AMP-responsive element-binding protein 3-like protein 4 isoform X1 [K09048]
  CREB3L1 (100981063): cyclic AMP-responsive element-binding protein 3-like protein 1 isoform X1 [K09048]
  CREB3L2 (100986194): cyclic AMP-responsive element-binding protein 3-like protein 2 isoform X1 [K09048]
  CREB3 (100989680): cyclic AMP-responsive element-binding protein 3 [K09048]
  ACACA (100985436): acetyl-CoA carboxylase 1 isoform X3 [K11262; EC 6.4.1.2, 6.3.4.14, 2.1.3.15]
  SIRT1 (100984983): NAD-dependent protein deacetylase sirtuin-1 isoform X2 [K11411; EC 2.3.1.286]
  PRMT1 (100978572): protein arginine N-methyltransferase 1 isoform X2 [K11434; EC 2.1.1.319]
  GCK (100979621): hexokinase-4 isoform X1 [K12407; EC 2.7.1.2]
  PDE3B (100972602): cGMP-inhibited 3',5'-cyclic phosphodiesterase 3B isoform X1 [K13296; EC 3.1.4.17]
  PPP4C (100995699): serine/threonine-protein phosphatase 4 catalytic subunit isoform X1 [K15423; EC 3.1.3.16]
  SIK2 (100995431): serine/threonine-protein kinase SIK2 [K16311; EC 2.7.11.1]
  PPP4R3C (100970683): protein PPP4R3C [K17491]
  PPP4R3A (100983978): serine/threonine-protein phosphatase 4 regulatory subunit 3A isoform X1 [K17491]
  PPP4R3B (100987324): serine/threonine-protein phosphatase 4 regulatory subunit 3B isoform X6 [K17491]
  100994754: serine/threonine-protein phosphatase 4 regulatory subunit 3A-like [K17491]
  SIK1 (100971941): serine\/threonine-protein kinase SIK1 [K19008; EC 2.7.11.1]
  PFKFB1 (100974146): 6-phosphofructo-2-kinase / fructose-2,6-biphosphatase 1 [K19028; EC 2.7.1.105, 3.1.3.46]
  CPT1B (100977928): carnitine O-palmitoyltransferase 1, muscle isoform [K19523; EC 2.3.1.21]
  CPT1C (100978250): palmitoyl thioesterase CPT1C isoform X4 [K19524; EC 2.3.1.21]

The pathway described above: Glucagon signaling pathway - Pan paniscus (bonobo)
KEGG pathway pps04922
Class: Organismal Systems > Endocrine system
